# Secondary metabolism > phenolics > coumarin biosynthesis

Organism: Helianthus annuus
Source: MapMan bin assignment (PLAZA 5.0)

Secondary metabolism > phenolics > coumarin biosynthesis > coumarin synthase (COSY) (1):
- HanXRQChr11g0327131

Identifier: 9.2.3
Parent bin: Secondary metabolism > phenolics
Child terms with annotated genes: Secondary metabolism > phenolics > coumarin biosynthesis > coumarin synthase (COSY) (1)
